Peptidoglycan recycling in Suttonella indologenes

Class: Cell wall biogenesis. Proteins placed by automatic annotation (unreviewed entries).

Member: anhydro-N-acetylmuramic acid kinase (EC 2.7.1.170). Genes: anmK (NCTC10717_01978, A0A380N361)
  1,6-anhydro-N-acetyl-beta-muramate + ATP + H2O = N-acetyl-D-muramate 6-phosphate + ADP + H(+) [RHEA:24952]
